DTTP biosynthesis in Methylosinus sporium

Class: Pyrimidine metabolism. Proteins placed by automatic annotation (unreviewed entries).

Member: thymidylate synthase (FAD) (EC 2.1.1.148). Genes: thyX (C5689_04085, A0A2U1SUM8)
  dUMP + (6R)-5,10-methylene-5,6,7,8-tetrahydrofolate + NADPH + H(+) = dTMP + (6S)-5,6,7,8-tetrahydrofolate + NADP(+) [RHEA:29043]
